Response to iron deficiency

Organism: Juglans regia
Source: Plant Reactome R-JRE-9025714

Inferred computationally, by protein orthology, from the curated rice pathway; names of forms and residue numbers follow that pathway's proteins.

Parent pathway: Inorganic nutrients metabolism
Sub-pathways:
- Mugineic acid biosynthesis (followed by: Iron uptake and transport in root vascular system)
- Iron uptake and transport in root vascular system

Members (sub-pathways included) (19): Jr04_11370, Jr06_03650, Jr14_14700, Jr14_14710, Jr15_02940, Jr16_05350, Jr16_05360, Jr16_05370, LOC108981230, LOC108981644, LOC108987758, LOC108989582, LOC108989699, LOC108998835, LOC108999916, LOC109000474, LOC109003041, LOC109008892, LOC109021705